Pathway: Glycosphingolipid biosynthesis - globo and isoglobo series - Cynoglossus semilaevis (tongue sole)
KEGG pathway csem00603
Organism: Cynoglossus semilaevis (tongue sole) (Eukaryotes > Animals > Fishes > other Teleostei)
Derived from the reference map by orthology, which does not show that the pathway is active here.
Class: Metabolism > Glycan biosynthesis and metabolism

Reactions
* Lactosylceramide => iGb3-Cer. UDP-D-galactose + Lactosylceramide <=> UDP + iGb3-Cer (R11320, EC 2.4.1.87). Catalysed by alpha-1,3-galactosyltransferase 2: 103378785, 103385676.
* iGb4-Cer => (Gal)2 (GalNAc)2 (Glc)1 (Cer)1. UDP-N-acetyl-D-galactosamine + iGb4-Cer <=> UDP + G02977 (R11322, EC 2.4.1.88). Catalysed by globoside alpha-N-acetylgalactosaminyltransferase: 103386423.
* Globotriaosylceramide => Lactosylceramide. H2O + Globotriaosylceramide <=> D-Galactose + Lactosylceramide (R05961, EC 3.2.1.22). Catalysed by alpha-galactosidase: gla (103390516).
* Globoside => Globotriaosylceramide. H2O + Globoside <=> N-Acetyl-D-galactosamine + Globotriaosylceramide (R05963, EC 3.2.1.52). Catalysed by hexosaminidase: hexb (103390001).
* (Gal)4 (GalNAc)1 (Glc)1 (GlcNAc)1 (Cer)1 => (Gal)4 (GalNAc)1 (Glc)1 (GlcNAc)1 (LFuc)1 (Cer)1. GDP-L-fucose + G00103 <=> GDP + G00104 (R05904, EC 2.4.1.152). Catalysed by 4-galactosyl-N-acetylglucosaminide 3-alpha-L-fucosyltransferase: fut9a (103378711), 103382673, 103382674, 103382681, 103382682, 103394628, 103394629, 103394631.
* Galactosylgloboside => Monosialylgalactosylgloboside. CMP-N-acetylneuraminate + Galactosylgloboside <=> CMP + Monosialylgalactosylgloboside (R05967, EC 2.4.3.2). Catalysed by beta-galactoside alpha-2,3-sialyltransferase (sialyltransferase 4A): st3gal1 (103394178); beta-galactoside alpha-2,3-sialyltransferase (sialyltransferase 4B): st3gal2 (103379513).
* Monosialylgalactosylgloboside => V3(NeuAc)2-Gb5Cer. Monosialylgalactosylgloboside + CMP-N-acetylneuraminate <=> V3(NeuAc)2-Gb5Cer + CMP (R13175, EC 2.4.3.8). Catalysed by alpha-N-acetylneuraminate alpha-2,8-sialyltransferase (sialyltransferase 8A): st8sia1 (103382754).
* Globoside => Forssman antigen. UDP-N-acetyl-D-galactosamine + Globoside <=> UDP + Forssman antigen (R05965, EC 2.4.1.88). Catalysed by globoside alpha-N-acetylgalactosaminyltransferase: 103386423.
* Forssman antigen => Globoside. H2O + Forssman antigen <=> N-Acetyl-D-galactosamine + Globoside (R05966, EC 3.2.1.49). Catalysed by alpha-N-acetylgalactosaminidase: naga (103380792), 103388750.
